# Protein biosynthesis > organelle machinery > mitochondrial ribosome > large ribosomal subunit proteome > component mtRPL9

Organism: Secale cereale
Source: MapMan bin assignment (PLAZA 5.0)

Genes assigned to this bin (2):
- GWHGASIY006960
- GWHGASIY043192

Identifier: 17.7.1.1.9
Parent bin: Protein biosynthesis > organelle machinery > mitochondrial ribosome > large ribosomal subunit proteome
